Glycine cleavage in Amphritea atlantica JCM 14776

Genome GCF_024347255.1 (Gammaproteobacteria); 5 of 5 orthologous groups present.

- GcvP1, Glycine cleavage system protein P (pyridoxal-binding), N-terminal domain (COG0403; EC 1.4.4.2): OCU43_RS07285 (WP_091352864.1, 970 aa), OCU43_RS16920 (WP_091359343.1, 968 aa)
- GcvP2, Glycine cleavage system protein P (pyridoxal-binding), C-terminal domain (COG1003; EC 1.4.4.2): OCU43_RS07285 (WP_091352864.1, 970 aa), OCU43_RS16920 (WP_091359343.1, 968 aa)
- GcvT, Glycine cleavage system protein T (aminomethyltransferase) (COG0404; EC 2.1.2.10): OCU43_RS07035 (WP_091352741.1, 1005 aa), OCU43_RS07260 (WP_091352848.1, 371 aa), OCU43_RS08035 (WP_091353217.1, 767 aa), OCU43_RS08930 (WP_091353636.1, 224 aa), OCU43_RS16790 (WP_091359417.1, 382 aa), OCU43_RS20995 (WP_091360450.1, 368 aa), OCU43_RS22225 (WP_091353634.1, 966 aa)
- GcvH, Glycine cleavage system protein H (lipoate-binding) (COG0509): OCU43_RS07280 (WP_217647382.1, 128 aa), OCU43_RS20990 (WP_091360452.1, 130 aa)
- Lpd, Dihydrolipoyl dehydrogenase (COG1249; EC 1.8.1.4): OCU43_RS09575 (WP_091358066.1, 477 aa), OCU43_RS10120 (WP_091358336.1, 466 aa), OCU43_RS11695 (WP_091358683.1, 711 aa), OCU43_RS12520 (WP_091355654.1, 451 aa)
